One subsystem of EMBL GEMs Hydrogenophaga intermedia S1, a genome-scale metabolic model of Hydrogenophaga intermedia S1: 11 reactions and 17 genes.
The model file names no subsystems; reactions are grouped by the subsystem or pathway that their identifiers have in BiGG, VMH, KEGG or MetaCyc, so a group may be only a fragment of its pathway.

1. N-Formyl-L-glutamate amidohydrolase, EC 3.5.1.68
   H2O + N-Formyl-L-glutamate => Formate + L-Glutamate + 2 H+  (cytosol)
   Genes: WP_009517787.1

2. Histidinol-phosphate transaminase, EC 2.6.1.9
   L-Glutamate + 3-(Imidazol-4-yl)-2-oxopropyl phosphate => 2-Oxoglutarate + L-Histidinol phosphate  (cytosol)
   Genes: WP_009516475.1 or WP_009517762.1 or WP_009520680.1

3. Histidinol-phosphatase, EC 3.1.3.15
   H2O + L-Histidinol phosphate => L-Histidinol + Phosphate  (cytosol)
   Genes: WP_009516615.1

4. Histidinol dehydrogenase, EC 1.1.1.23
   H2O + L-Histidinol + 2 NAD+ => 3 H+ + L-Histidine + 2 NADH  (cytosol)
   Genes: WP_009516474.1

5. Phosphoribosylpyrophosphate synthetase, EC 2.7.6.1
   ATP + Alpha-D-Ribose 5-phosphate <=> AMP + H+ + 5-Phospho-alpha-D-ribose 1-diphosphate  (cytosol)
   Genes: WP_003090267.1 or WP_009519902.1

6. ATP phosphoribosyltransferase, EC 2.4.2.17
   ATP + 5-Phospho-alpha-D-ribose 1-diphosphate => Diphosphate + 1-(5-Phosphoribosyl)-ATP  (cytosol)
   Genes: WP_009516473.1

7. Phosphoribosyl-ATP pyrophosphatase, EC 3.6.1.31
   H2O + 1-(5-Phosphoribosyl)-ATP => H+ + Diphosphate + 1-(5-Phosphoribosyl)-AMP  (cytosol)
   Genes: WP_009516481.1

8. Phosphoribosyl-AMP cyclohydrolase, EC 3.5.4.19
   H2O + 1-(5-Phosphoribosyl)-AMP => 1-(5-Phosphoribosyl)-5-[(5-phosphoribosylamino)methylideneamino]imidazole-4-carboxamide  (cytosol)
   Genes: WP_009516480.1

9. 1-(5-phosphoribosyl)-5-[(5-phosphoribosylamino)methylideneamino)imidazole-4-carboxamide isomerase, EC 5.3.1.16
   1-(5-Phosphoribosyl)-5-[(5-phosphoribosylamino)methylideneamino]imidazole-4-carboxamide <=> 5-[(5-phospho-1-deoxyribulos-1-ylamino)methylideneamino]-1-(5-phosphoribosyl)imidazole-4-carboxamide  (cytosol)
   Genes: WP_009516478.1

10. Imidazole-glycerol-3-phosphate synthase, EC 4.1.3.-
   L-Glutamine + 5-[(5-phospho-1-deoxyribulos-1-ylamino)methylideneamino]-1-(5-phosphoribosyl)imidazole-4-carboxamide => 5-Amino-1-(5-Phospho-D-ribosyl)imidazole-4-carboxamide + D-erythro-1-(Imidazol-4-yl)glycerol 3-phosphate + L-Glutamate + H+  (cytosol)
   Genes: WP_009519367.1 or WP_009519368.1 or (WP_009516477.1 and WP_009516479.1) or (WP_009516479.1 and WP_009519367.1)

11. Imidazoleglycerol-phosphate dehydratase, EC 4.2.1.19
   D-erythro-1-(Imidazol-4-yl)glycerol 3-phosphate => H2O + 3-(Imidazol-4-yl)-2-oxopropyl phosphate  (cytosol)
   Genes: WP_009516476.1

Genes: WP_009516473.1, WP_009516474.1, WP_009516615.1, WP_009516475.1, WP_009517762.1, WP_009520680.1, WP_009519367.1, WP_009519368.1, WP_009516477.1, WP_009516479.1, WP_009516476.1, WP_009517787.1, WP_009516480.1, WP_009516481.1, WP_009516478.1, WP_003090267.1, WP_009519902.1

Subsystem: Histidine metabolism